MapMan bin: Cytoskeleton organisation > plastid movement
Species: Sequoiadendron giganteum
Database: MapMan bin assignment (PLAZA 5.0)
Identifier: 20.5
Parent bin: Cytoskeleton organisation
Child terms with annotated genes: Cytoskeleton organisation > plastid movement > motility factor (CHUP) (1); Cytoskeleton organisation > plastid movement > accessory motility factor (KAC) (2); Cytoskeleton organisation > plastid movement > actin filament-bundling factor (THRUMIN) (4); Cytoskeleton organisation > plastid movement > actin stability co-factor (PMIR) (2); Cytoskeleton organisation > plastid movement > actin filament reorganisation factor (JAC1) (1)

Cytoskeleton organisation > plastid movement > motility factor (CHUP) (1):
SEGI_11508

Cytoskeleton organisation > plastid movement > accessory motility factor (KAC) (2):
SEGI_00023, SEGI_29645

Cytoskeleton organisation > plastid movement > actin filament-bundling factor (THRUMIN) (4):
SEGI_36546, SEGI_09579, SEGI_08245, SEGI_16036

Cytoskeleton organisation > plastid movement > actin stability co-factor (PMIR) (2):
SEGI_02945, SEGI_24965

Cytoskeleton organisation > plastid movement > actin filament reorganisation factor (JAC1) (1):
SEGI_24157
